Notch signaling pathway - Macaca mulatta (rhesus monkey)
KEGG pathway mcc04330
Organism: Macaca mulatta (rhesus monkey) (Eukaryotes > Animals > Mammals > Primates)
Genes are placed on KEGG's reference pathway by orthology. The organism may not use every step.
Class: Environmental Information Processing > Signal transduction

The Notch signaling pathway is an evolutionarily conserved, intercellular signaling mechanism essential for proper embryonic development in all metazoan organisms in the Animal kingdom. The Notch proteins (Notch1-Notch4 in vertebrates) are single-pass receptors that are activated by the Delta (or Delta-like) and Jagged/Serrate families of membrane-bound ligands. They are transported to the plasma membrane as cleaved, but otherwise intact polypeptides. Interaction with ligand leads to two additional proteolytic cleavages that liberate the Notch intracellular domain (NICD) from the plasma membrane. The NICD translocates to the nucleus, where it forms a complex with the DNA binding protein CSL, displacing a histone deacetylase (HDAc)-co-repressor (CoR) complex from CSL. Components of an activation complex, such as MAML1 and histone acetyltransferases (HATs), are recruited to the NICD-CSL complex, leading to the transcriptional activation of Notch target genes.

Interactions and regulation (reference wiring, genes placed by orthology):
  Key: -> activation, -| inhibition, => induced expression, =| repressed expression, --- binding, -+- dissociation, ..> indirect effect, -/- lost interaction, ... state change.
  LFNG/MFNG/RFNG -> NOTCH1 group (NOTCH1, NOTCH2, NOTCH3, NOTCH4) (inhibition)
  NOTCH1 group -> DTX4 group (DTX4, DTX1, DTX3L, DTX3, DTX2)
  NOTCH1 group is linked to RBPJ/RBPJL via Notch intracellular domain
  RBPJ/RBPJL => HES1/HES5; PTCRA; HEY1/HEY2/HEYL; NRARP
  RBPJ/RBPJL --- SNW1
  DLL3/DLL4/DLL1 -> NOTCH1 group
  JAG1/JAG2 -> NOTCH1 group (inhibition)
  ADAM17 -> NOTCH1 group
  NUMB/NUMBL -| NOTCH1 group
  ITCH -| NOTCH1 group (ubiquitination)
  the complex of APH1B/APH1A + PSEN1/PSEN2 + PSENEN + NCSTN -> NOTCH1 group
  the complex of CREBBP group (CREBBP, EP300, KAT2B, KAT2A) + MAML3/MAML2/MAML1 -> RBPJ/RBPJL
  DVL3/DVL1/DVL2 -| NOTCH1 group
  SPEN -| RBPJ/RBPJL
  the complex of HDAC2/HDAC1 + CTBP1/CTBP2/694106 [CTBP] -| RBPJ/RBPJL
  HES1 -| RBPJ/RBPJL
  the complex of HDAC2/HDAC1 + TLE6 group (TLE6, TLE7, TLE3, TLE1, TLE2, 706619 [GRO]) -| RBPJ/RBPJL
  the complex of HDAC2/HDAC1 + CIRSR + NCOR2 -| RBPJ/RBPJL
  NRARP -| RBPJ/RBPJL
  ATXN1/ATXN1L -| RBPJ/RBPJL

Genes:
  DVL3 (100423838): segment polarity protein dishevelled homolog DVL-3 isoform X1 [K02353]
  TLE6 (100427438): transducin-like enhancer protein 6 isoform X2 [K04497]
  LFNG (100428736): beta-1,3-N-acetylglucosaminyltransferase lunatic fringe isoform X1 [K05948; EC 2.4.1.222]
  PSENEN (100429005): gamma-secretase subunit PEN-2 [K06170]
  TLE7 (114674361): transducin-like enhancer protein 7 [K04497]
  SNW1 (641448): SNW domain-containing protein 1 isoform X1 [K06063]
  694106: LOW QUALITY PROTEIN: C-terminal-binding protein 2-like [K04496; EC 1.1.1.428]
  ADAM17 (694429): disintegrin and metalloproteinase domain-containing protein 17 [K06059; EC 3.4.24.86]
  CTBP1 (694507): C-terminal-binding protein 1 [K04496; EC 1.1.1.428]
  RBPJ (694601): recombining binding protein suppressor of hairless [K06053]
  HDAC2 (694662): histone deacetylase 2 [K06067; EC 3.5.1.98]
  HES5 (694929): transcription factor HES-5 isoform X1 [K06055]
  CTBP2 (695124): C-terminal-binding protein 2 isoform X3 [K04496; EC 1.1.1.428]
  SPEN (696205): msx2-interacting protein isoform X1 [K25100]
  PSEN1 (696274): presenilin-1 [K04505; EC 3.4.23.-]
  NUMB (696528): protein numb homolog isoform X1 [K06057]
  DLL3 (697453): LOW QUALITY PROTEIN: delta-like protein 3 [K06051]
  PTCRA (697470): pre T-cell antigen receptor alpha precursor [K06056]
  MAML3 (697863): mastermind-like protein 3 [K06061]
  TLE3 (698046): transducin-like enhancer protein 3 isoform X1 [K04497]
  CIRSR (698068): corepressor interacting with RBPJ 1 [K06066]
  KAT2B (698283): histone acetyltransferase KAT2B isoform X1 [K06062; EC 2.3.1.48]
  PSEN2 (698770): presenilin-2 [K04522; EC 3.4.23.-]
  HEY1 (699385): hairy/enhancer-of-split related with YRPW motif protein 1 isoform X1 [K09091]
  MFNG (699530): beta-1,3-N-acetylglucosaminyltransferase manic fringe [K05948; EC 2.4.1.222]
  MAML2 (700074): mastermind-like protein 2 isoform X1 [K06061]
  DTX4 (700410): E3 ubiquitin-protein ligase DTX4 [K06058; EC 2.3.2.27]
  ATXN1 (702975): ataxin-1 [K23616]
  NUMBL (703485): numb-like protein isoform X1 [K06057]
  CREBBP (704331): CREB-binding protein [K04498; EC 2.3.1.48]
  DLL4 (704898): delta-like protein 4 [K06051]
  APH1B (705718): gamma-secretase subunit APH-1B isoform X1 [K06172]
  DVL1 (705864): segment polarity protein dishevelled homolog DVL-1 isoform X1 [K02353]
  KAT2A (706004): histone acetyltransferase KAT2A isoform X1 [K06062; EC 2.3.1.48]
  EP300 (706258): histone acetyltransferase p300 [K04498; EC 2.3.1.48]
  NCOR2 (706261): nuclear receptor corepressor 2 isoform X8 [K06065]
  APH1A (706483): gamma-secretase subunit APH-1A [K06172]
  706619: transducin-like enhancer protein 4 isoform X17 [K04497]
  HES1 (707140): transcription factor HES-1 [K06054]
  TLE1 (707336): transducin-like enhancer protein 1 [K04497]
  ITCH (707640): E3 ubiquitin-protein ligase Itchy homolog isoform X1 [K05632; EC 2.3.2.26]
  HDAC1 (708441): histone deacetylase 1 isoform X1 [K06067; EC 3.5.1.98]
  JAG2 (708991): protein jagged-2 isoform X1 [K21635]
  ATXN1L (709805): ataxin-1-like [K23616]
  NOTCH1 (709947): neurogenic locus notch homolog protein 1 [K02599]
  HEY2 (712988): hairy/enhancer-of-split related with YRPW motif protein 2 [K09091]
  NOTCH2 (713798): neurogenic locus notch homolog protein 2 precursor [K20994]
  DTX1 (714297): E3 ubiquitin-protein ligase DTX1 [K06058; EC 2.3.2.27]
  DVL2 (714381): segment polarity protein dishevelled homolog DVL-2 [K02353]
  DLL1 (714731): delta-like protein 1 [K06051]
  DTX3L (714914): E3 ubiquitin-protein ligase DTX3L isoform X1 [K06058; EC 2.3.2.27]
  MAML1 (715047): mastermind-like protein 1 [K06061]
  DTX3 (715175): probable E3 ubiquitin-protein ligase DTX3 isoform X3 [K06058; EC 2.3.2.27]
  HEYL (716117): hairy/enhancer-of-split related with YRPW motif-like protein [K09091]
  NOTCH4 (717323): neurogenic locus notch homolog protein 4 isoform X1 [K20996]
  RBPJL (717625): recombining binding protein suppressor of hairless-like protein [K06053]
  JAG1 (718580): protein jagged-1 [K06052]
  NOTCH3 (719119): neurogenic locus notch homolog protein 3 [K20995]
  RFNG (719330): beta-1,3-N-acetylglucosaminyltransferase radical fringe [K05948; EC 2.4.1.222]
  NCSTN (719696): nicastrin precursor [K06171]
  DTX2 (719916): probable E3 ubiquitin-protein ligase DTX2 isoform X6 [K06058; EC 2.3.2.27]
  NRARP (720929): notch-regulated ankyrin repeat-containing protein [K26480]
  TLE2 (721644): transducin-like enhancer protein 2 isoform X2 [K04497]

Compounds on the reference map, across all species:
Notch intracellular domain

Related pathways:
  MAPK signaling pathway

References:
  Hansson EM et al. Notch signaling in development and disease. Semin Cancer Biol 14:320-8 (2004) doi:10.1016/j.semcancer.2004.04.011
  Callahan R and Egan SE. Notch signaling in mammary development and oncogenesis. J Mammary Gland Biol Neoplasia 9:145-63 (2004) doi:10.1023/B:JOMG.0000037159.63644.81
  Zweidler-McKay PA and Pear WS. Notch and T cell malignancy. Semin Cancer Biol 14:329-40 (2004) doi:10.1016/j.semcancer.2004.04.012
  Wu L and Griffin JD. Modulation of Notch signaling by mastermind-like (MAML) transcriptional co-activators and their involvement in tumorigenesis. Semin Cancer Biol 14:348-56 (2004) doi:10.1016/j.semcancer.2004.04.014
  Tsukumo S and Yasutomo K. Notch governing mature T cell differentiation. J Immunol 173:7109-13 (2004) doi:10.4049/jimmunol.173.12.7109
  Haltiwanger RS. Regulation of signal transduction pathways in development by glycosylation. Curr Opin Struct Biol 12:593-8 (2002) doi:10.1016/S0959-440X(02)00371-8
  Koo EH and Kopan R. Potential role of presenilin-regulated signaling pathways in sporadic neurodegeneration. Nat Med 10 Suppl:S26-33 (2004) doi:10.1038/nm1065
  Okano H et al. Musashi: a translational regulator of cell fate. J Cell Sci 115:1355-9 (2002)
  Haltiwanger RS and Stanley P. Modulation of receptor signaling by glycosylation: fringe is an O-fucose-beta1,3-N-acetylglucosaminyltransferase. Biochim Biophys Acta 1573:328-35 (2002) doi:10.1016/S0304-4165(02)00400-2
  Das G et al. The atypical cadherin Flamingo links Frizzled and Notch signaling in planar polarity establishment in the Drosophila eye. Dev Cell 2:655-66 (2002) doi:10.1016/S1534-5807(02)00147-8
  Cooper MT and Bray SJ. Frizzled regulation of Notch signalling polarizes cell fate in the Drosophila eye. Nature 397:526-30 (1999) doi:10.1038/17395
  Tanigaki K et al. Regulation of B cell development by Notch/RBP-J signaling. Semin Immunol 15:113-9 (2003) doi:10.1016/S1044-5323(03)00008-3
